Glutathione metabolism in Tamaricihabitans halophyticus

Class: Sulfur metabolism. Proteins placed by automatic annotation (unreviewed entries).

Member: glutathione gamma-glutamate hydrolase (EC 3.4.19.13); gamma-glutamyltransferase (EC 2.3.2.2). Genes: EV191_114117 (A0A4R2QBF8)
  glutathione + H2O = L-cysteinylglycine + L-glutamate [RHEA:28807]
  an N-terminal (5-L-glutamyl)-[peptide] + an alpha-amino acid = 5-L-glutamyl amino acid + an N-terminal L-alpha-aminoacyl-[peptide] [RHEA:23904]
  an S-substituted glutathione + H2O = an S-substituted L-cysteinylglycine + L-glutamate [RHEA:59468]
